Organism: Gordonia sputi NBRC 100414. Proteins placed by automatic annotation (unreviewed entries).

Member: assimilatory sulfite reductase (ferredoxin) (EC 1.8.7.1). Genes: nirB (GOSPT_045_00030, H5TY09), nirB (GOSPT_045_00090, H5TY15)
  hydrogen sulfide + 6 oxidized [2Fe-2S]-[ferredoxin] + 3 H2O = sulfite + 6 reduced [2Fe-2S]-[ferredoxin] + 7 H(+) [RHEA:23132]

Pathway: nitrate reduction (assimilation) (nitrogen metabolism) in Gordonia sputi NBRC 100414.
